Lipopolysaccharide biosynthesis in Pseudovibrio exalbescens

Class: Bacterial outer membrane biogenesis. Proteins placed by automatic annotation (unreviewed entries).

Member: 3-deoxy-8-phosphooctulonate synthase (EC 2.5.1.55). Genes: kdsA (A3843_12345, A0A1U7JG12)
  D-arabinose 5-phosphate + phosphoenolpyruvate + H2O = 3-deoxy-alpha-D-manno-2-octulosonate-8-phosphate + phosphate [RHEA:14053]
